# Photosynthesis

Organism: Erigeron canadensis
Source: MapMan bin assignment (PLAZA 5.0)

Photosynthesis > photophosphorylation (226):
ECA054G0001, ECA054G0002, ECA054G0005, ECA054G0006, ECA074G0003, ECA074G0009, ECA074G0011, ECA074G0013, ECA077G0003, ECA077G0005, ECA100G0006, ECA169G0001, ECA229G0002, ECA232G0121, ECA232G0296, ECA232G0359, ECA232G0383, ECA232G0416, ECA232G0565, ECA232G0737, ECA232G0793, ECA232G1388, ECA232G1431, ECA232G1943, ECA232G2088,
ECA232G2193, ECA232G2859, ECA232G2953, ECA232G3341, ECA232G3536, ECA232G3702, ECA232G3707, ECA232G3771, ECA232G3797, ECA232G4406, ECA232G4555, ECA232G4819, ECA232G4998, ECA232G5021, ECA232G5036, ECA233G0125, ECA233G0165, ECA233G0264, ECA233G0302, ECA233G0482, ECA233G0964, ECA233G1148, ECA233G1360, ECA233G1992, ECA233G2077,
ECA233G2338, ECA233G2504, ECA233G2559, ECA233G3001, ECA233G3168, ECA233G3491, ECA233G3842, ECA233G4176, ECA233G4390, ECA233G4417, ECA233G4677, ECA233G4728, ECA233G5235, ECA233G5240, ECA233G5962, ECA234G0286, ECA234G0485, ECA234G1075, ECA234G1224, ECA234G1480, ECA234G1650, ECA234G1754, ECA234G2813, ECA234G3680, ECA234G3820,
ECA234G4582, ECA234G4669, ECA234G4866, ECA236G0374, ECA236G0685, ECA236G0760, ECA236G0888, ECA236G1248, ECA236G1399, ECA236G1503, ECA236G1628, ECA236G1690, ECA236G1700, ECA236G1767, ECA236G1957, ECA236G2416, ECA236G2461, ECA236G2734, ECA236G2832, ECA236G3115, ECA236G3195, ECA236G3288, ECA236G4303, ECA236G4370, ECA236G4382,
ECA236G4406, ECA236G4424, ECA236G4519, ECA236G4585, ECA236G4668, ECA236G5009, ECA236G5032, ECA238G0017, ECA238G0039, ECA238G0207, ECA238G0215, ECA238G0412, ECA238G0615, ECA238G1078, ECA238G1518, ECA238G1538, ECA238G1597, ECA238G2031, ECA238G2043, ECA238G2185, ECA238G2290, ECA238G2295, ECA238G2744, ECA238G3446, ECA238G3450,
ECA238G3598, ECA238G3618, ECA238G3644, ECA238G3689, ECA238G3848, ECA238G4035, ECA238G4093, ECA238G4202, ECA238G4585, ECA240G0003, ECA240G0042, ECA240G0310, ECA240G0358, ECA240G0576, ECA240G0768, ECA240G0786, ECA240G1411, ECA240G1432, ECA240G1505, ECA240G1520, ECA240G1802, ECA240G1904, ECA240G2123, ECA240G2167, ECA240G2388,
ECA240G2404, ECA240G2713, ECA240G2980, ECA240G3760, ECA240G3796, ECA240G3920, ECA240G3932, ECA240G4072, ECA240G4155, ECA240G4247, ECA240G4341, ECA240G4804, ECA246G0184, ECA246G0266, ECA246G0420, ECA246G0430, ECA246G0449, ECA246G0578, ECA246G0599, ECA246G0665, ECA246G0920, ECA246G1067, ECA246G1074, ECA246G1868, ECA246G1896,
ECA246G1918, ECA246G2038, ECA246G2094, ECA246G2128, ECA246G2345, ECA246G2647, ECA246G2706, ECA246G2888, ECA246G3095, ECA246G3514, ECA246G3532, ECA246G3602, ECA246G4011, ECA246G4531, ECA246G4617, ECA246G4948, ECA246G4981, ECA246G5237, ECA246G5327, ECA247G0242, ECA247G0325, ECA247G0513, ECA247G0566, ECA247G0737, ECA247G0853,
ECA247G0973, ECA247G0981, ECA247G1425, ECA247G1960, ECA247G2331, ECA247G2519, ECA247G2754, ECA247G3631, ECA247G4019, ECA248G0385, ECA248G0748, ECA248G1673, ECA248G1707, ECA248G2107, ECA248G2645, ECA248G2695, ECA248G2712, ECA248G2822, ECA248G3199, ECA248G3228, ECA248G3306, ECA248G3437, ECA248G3440, ECA248G3650, ECA248G3746,
ECA248G3782

Photosynthesis > calvin cycle (47):
- ECA240G0263
- ECA240G3096
- ECA247G3852
- ECA246G3621
- ECA233G1784
- ECA246G4417
- ECA238G0215
- ECA246G4394
- ECA248G2484
- ECA234G3680
- ECA238G1660
- ECA077G0002
- ECA232G5021
- ECA238G1078
- ECA246G4213
- ECA238G4726
- ECA238G3848
- ECA234G3368
- ECA233G4357
- ECA233G2989
- ECA236G2478
- ECA233G0334
- ECA238G4712
- ECA246G5170
- ECA240G1743
- ECA232G4132
- ECA234G3379
- ECA054G0004
- ECA232G3191
- ECA236G3299
- ECA238G2083
- ECA234G0041
- ECA238G2300
- ECA233G5874
- ECA240G2592
- ECA234G4156
- ECA236G4871
- ECA248G1096
- ECA232G4610
- ECA248G0019
- ECA074G0012
- ECA233G0264
- ECA234G0910
- ECA238G0506
- ECA233G4928
- ECA248G3228
- ECA248G0213

Photosynthesis > photorespiration (30):
ECA232G1152, ECA232G3571, ECA232G4089, ECA233G2235, ECA233G2463, ECA233G2606, ECA233G4399, ECA233G5725, ECA234G0783, ECA234G2269, ECA234G2713, ECA234G3109, ECA234G4816, ECA236G0308, ECA236G1893, ECA236G2255, ECA236G3384, ECA236G5068, ECA238G1319, ECA238G2160, ECA238G4429, ECA240G4335, ECA240G4675, ECA246G1238, ECA246G1556,
ECA246G1841, ECA246G3002, ECA246G5031, ECA247G3808, ECA248G2708

Photosynthesis > CAM/C4 photosynthesis (9):
ECA240G4584 ECA240G1813 ECA234G0998 ECA234G2274 ECA233G3801 ECA233G4267 ECA238G2398 ECA236G4799 ECA234G1176

Photosynthesis > carbon dioxide-bicarbonate interconversion (11):
ECA246G2894, ECA248G1323, ECA248G2278, ECA236G0375, ECA248G3952, ECA234G4800, ECA240G3465, ECA236G2024, ECA232G4133, ECA232G3598, ECA246G4634

Identifier: 1
Child terms with annotated genes: Photosynthesis > photophosphorylation (226); Photosynthesis > calvin cycle (47); Photosynthesis > photorespiration (30); Photosynthesis > CAM/C4 photosynthesis (9); Photosynthesis > carbon dioxide-bicarbonate interconversion (11)
